Pathway: Acarbose and validamycin biosynthesis - Nocardioides bizhenqiangii
KEGG pathway nbi00525
Organism: Nocardioides bizhenqiangii (Prokaryotes > Bacteria > Actinomycetota > Nocardioides)
The steps and any description are KEGG's general ones. This genome's genes are matched to them by orthology.
Only part of this genome's gene assignments is listed here.
Class: Metabolism > Biosynthesis of other secondary metabolites

[Reactions]
- D-Glucose 1-phosphate => dTDP-glucose. dTTP + D-Glucose 1-phosphate <=> Diphosphate + dTDP-glucose (R02328, EC 2.7.7.24). Catalysed by glucose-1-phosphate thymidylyltransferase: rfbA (SHK19_18625).
- dTDP-glucose => dTDP-4-oxo-6-deoxy-D-glucose. dTDP-glucose <=> dTDP-4-oxo-6-deoxy-D-glucose + H2O (R06513, EC 4.2.1.46). Catalysed by dTDP-glucose 4,6-dehydratase: rfbB (SHK19_18325), rfbB (SHK19_18620).
